Glutamate metabolism in Segniliparus rugosus ATCC BAA 974
Subsystem of EMBL GEMs Segniliparus rugosus ATCC BAA 974, a genome-scale metabolic model of Segniliparus rugosus ATCC BAA 974. It holds 3 reactions and 5 genes.
The model file names no subsystems; reactions are grouped by the subsystem or pathway that their identifiers have in BiGG, VMH, KEGG or MetaCyc, so a group may be only a fragment of its pathway.

- L-Glutamate + H+ → 4-Aminobutanoate + CO2 in the cytosol. Glutamate Decarboxylase (EC 4.1.1.15), encoded by WP_007467477.1 or WP_007469348.1.
- L-Glutamate + H2O + NAD+ → 2-Oxoglutarate + H+ + NADH + Ammonium in the cytosol. Glutamate dehydrogenase  NAD (EC 1.4.1.4), encoded by WP_021030368.1.
- 2-Oxoglutarate + L-Glutamine + H+ + NADPH → 2 L-Glutamate + NADP+ in the cytosol. Glutamate synthase (NADPH) (EC 1.4.1.13), encoded by WP_007469637.1 and WP_007469639.1.

Genes: WP_007467477.1, WP_007469348.1, WP_021030368.1, WP_007469637.1, WP_007469639.1